Organism: Aliidiomarina soli. Proteins placed by automatic annotation (unreviewed entries).

Sub-pathway: acetoacetate and fumarate from L-phenylalanine
Step 1 of 6: phenylalanine 4-monooxygenase (EC 1.14.16.1). Genes: CWE14_01870 (A0A432WLY4)
  (6R)-L-erythro-5,6,7,8-tetrahydrobiopterin + L-phenylalanine + O2 = (4aS,6R)-4a-hydroxy-L-erythro-5,6,7,8-tetrahydrobiopterin + L-tyrosine [RHEA:20273]

Pathway: L-phenylalanine degradation (amino-acid degradation) in Aliidiomarina soli.
